A KEGG organism pathway
Organism: Candidatus Sumerlaea chitinivorans (Prokaryotes > Bacteria > Bacteria incertae sedis > Sumerlaea)
Derived from the reference map by orthology, which does not show that the pathway is active here.

## Genes
BRCON_1186: 5-methyltetrahydrofolate--homocysteine methyltransferase [K00548; EC 2.1.1.13]
BRCON_1301: 5-methyltetrahydrofolate--homocysteine methyltransferase [K00548; EC 2.1.1.13]
BRCON_0792: Serine hydroxymethyltransferase [K00600; EC 2.1.2.1]
BRCON_1762: 5-formyltetrahydrofolate cyclo-ligase [K01934; EC 6.3.3.2]

This pathway is Folate transport and metabolism - Candidatus Sumerlaea chitinivorans.
KEGG pathway schv04981
Class: Organismal Systems > Digestive system
